Menaquinone biosynthesis in Salicibibacter kimchii

Class: Quinol/quinone metabolism. Proteins placed by automatic annotation (unreviewed entries).

Sub-pathway: menaquinol from 1,4-dihydroxy-2-naphthoate
Step 2 of 2: demethylmenaquinone methyltransferase (EC 2.1.1.163). Genes: menG (DT065_01840, A0A345BVA0)
  a 2-demethylmenaquinol + S-adenosyl-L-methionine = a menaquinol + S-adenosyl-L-homocysteine + H(+) [RHEA:42640]

Not placed at a step:
Member: futalosine hydrolase (EC 3.2.2.26). Genes: mqnB (DT065_15475, A0A345C230)
  futalosine + H2O = dehypoxanthine futalosine + hypoxanthine [RHEA:25904]
Member: aminodeoxyfutalosine synthase (EC 2.5.1.120). Genes: mqnE (DT065_08895, A0A345BYU6)
  3-[(1-carboxyvinyl)-oxy]benzoate + S-adenosyl-L-methionine + H2O = 6-amino-6-deoxyfutalosine + hydrogencarbonate + L-methionine + H(+) [RHEA:33075]
Member: cyclic dehypoxanthinyl futalosine synthase (EC 1.21.98.1). Genes: mqnC (DT065_07425, A0A345BY45)
  dehypoxanthine futalosine + S-adenosyl-L-methionine = cyclic dehypoxanthinylfutalosinate + 5'-deoxyadenosine + L-methionine + H(+) [RHEA:33083]
Member: 5,8-dihydroxy-2-naphthoate synthase (EC 4.1.99.29). Genes: mqnD (DT065_15480, A0A345C231)
  cyclic dehypoxanthinylfutalosinate = 1,4-dihydroxy-6-naphthoate + dihydroxyacetone [RHEA:33087]
Member: chorismate dehydratase (EC 4.2.1.151). Genes: mqnA (DT065_01855, A0A345BVA3)
  chorismate = 3-[(1-carboxyvinyl)-oxy]benzoate + H2O [RHEA:40051]
